# Primary immunodeficiency - Macaca nemestrina (pig-tailed macaque)
KEGG pathway mni05340
Organism: Macaca nemestrina (pig-tailed macaque) (Eukaryotes > Animals > Mammals > Primates)
Genes are placed on KEGG's reference pathway by orthology. The organism may not use every step.
Class: Human Diseases > Immune disease

[Genes]
* ADA (105496410): adenosine deaminase isoform X1 [K01488; EC 3.5.4.4]
* CD40 (105496469): tumor necrosis factor receptor superfamily member 5 [K03160]
* CD40LG (105481370): tumor necrosis factor ligand superfamily member 5 [K03161]
* UNG (105499734): uracil-DNA glycosylase-like [K03648; EC 3.2.2.27]
* IL2RG (105476651): cytokine receptor common subunit gamma [K05070]
* IL7R (105473067): interleukin-7 receptor subunit alpha [K05072]
* TNFRSF13B (105491080): tumor necrosis factor receptor superfamily member 13B [K05150]
* TNFRSF13C (105464546): tumor necrosis factor receptor superfamily member 13C [K05151]
* TAP1 (105474422): antigen peptide transporter 1 [K05653; EC 7.4.2.14]
* TAP2 (105474418): antigen peptide transporter 2 [K05654; EC 7.4.2.14]
* LCK (105494636): tyrosine-protein kinase Lck isoform X1 [K05856; EC 2.7.10.2]
* CD3D (105476413): T-cell surface glycoprotein CD3 delta chain isoform X1 [K06450]
* CD3E (105476414): T-cell surface glycoprotein CD3 epsilon chain [K06451]
* CD4 (105484203): T-cell surface glycoprotein CD4 [K06454]
* CD8A (105496016): T-cell surface glycoprotein CD8 alpha chain [K06458]
* CD8B (105496018): T-cell surface glycoprotein CD8 beta chain [K06459]
* CD19 (105482863): B-lymphocyte antigen CD19 isoform X1 [K06465]
* PTPRC (105484676): receptor-type tyrosine-protein phosphatase C isoform X1 [K06478; EC 3.1.3.48]
* CD79A (105495279): CD79A antigen [K06506]
* ICOS (105468052): inducible T-cell co-stimulator [K06713]
* 105489886: immunoglobulin heavy variable 4-4 [K06856]
* 105471007: LOW QUALITY PROTEIN: NF-kappa-B essential modulator-like [K07210]
* ZAP70 (105490058): tyrosine-protein kinase ZAP-70 [K07360; EC 2.7.10.2]
* BTK (105499313): tyrosine-protein kinase BTK isoform X1 [K07370; EC 2.7.10.2]
* BLNK (105478465): B-cell linker protein [K07371]
* CIITA (105467776): MHC class II transactivator [K08060; EC 2.7.11.1]
* RFX5 (105497848): regulatory factor X 5 [K08061]
* RFXANK (105476120): regulatory factor X-associated ankyrin-containing protein [K08062]
* RFXAP (105486041): regulatory factor X-associated protein [K08063]
* AIRE (105472538): autoimmune regulator [K10603]
* RAG1 (105471573): V(D)J recombination-activating protein 1 [K10628; EC 2.3.2.27]
* DCLRE1C (105490652): protein artemis [K10887; EC 3.1.-.-]
* RAG2 (105471575): recombination-activating protein 2 [K10988]
* AICDA (105499877): single-stranded DNA cytosine deaminase isoform X1 [K10989; EC 3.5.4.38]
* JAK3 (105486722): tyrosine-protein kinase JAK3 [K11218; EC 2.7.10.2]
* 105494551: calcium release-activated calcium channel protein 1 [K16056]
